# Herpes simplex virus 1 infection - Nestor notabilis (Kea)
KEGG pathway nnt05168
Organism: Nestor notabilis (Kea) (Eukaryotes > Animals > Birds > Psittaciformes)
Genes are placed on KEGG's reference pathway by orthology. The organism may not use every step.
Class: Human Diseases > Infectious disease: viral

[Interactions and regulation (reference wiring, genes placed by orthology)]
  TRAF2/TRAF5 acts indirectly on CHUK/IKBKB (phosphorylation).
  CHUK/IKBKB phosphorylates NFKBIA.
  ITGB3 activates SRC.
  SRC activates SYK.
  SYK activates CARD9.
  TLR2 activates MYD88.
  MYD88 activates the complex of IRAK4 + TRAF6.
  The complex of IRAK4 + TRAF6 activates CHUK and the complex of TAB1/TAB2 + MAP3K7.
  The complex of TAB1/TAB2 + MAP3K7 activates CHUK/IKBKB.
  NFKB1 induces expression of 104406446 [BIRC2_3] and NFKB1.
  C3 binds C5.
  TLR3 activates TICAM1.
  TICAM1 activates the complex of IRAK4 + TRAF6.
  NFKB1 induces expression of 104403914 [IL1B], CCL5, IL6 and IL12A/IL12B.
  IFIH1 activates MAVS.
  MAVS activates the complex of IRAK4 + TRAF6 and TRAF3.
  TRAF3 activates the complex of IKBKE + TBK1.
  CGAS activates Cyclic GMP-AMP.
  Cyclic GMP-AMP activates STING1.
  STING1 binds TBK1.
  EIF2AK1 group (EIF2AK1, EIF2AK2, EIF2AK3, EIF2AK4) phosphorylates EIF2S1.
  PPP1CB/104400687 [PPP1C]/104400689 [PPP1C] inhibits EIF2S1 by dephosphorylation.
  2-5A activates RNASEL.
  104411022 [IFNA]/104400091 [IFNB] activates IFNAR1/IFNAR2.
  IFNAR1/IFNAR2 binds JAK1/TYK2.
  JAK1/TYK2 activates STAT1 by phosphorylation.
  STAT1 induces expression of 104406403 [ZC3HAV1] and EIF2AK1 group.
  IFNG activates IFNGR1/IFNGR2.
  IFNGR1/IFNGR2 binds JAK1.
  JAK1 activates STAT1 by phosphorylation.
  The complex of PDIA3 + CALR3 binds 104406923 [MHC1].
  104406923 [MHC1] binds 104413590 [B2M].
  SRPK1 activates SRSF3 group (SRSF3, SRSF4, SRSF5, SRSF7, 104401113 [SRSF4_5_6], 104401604 [SRSF4_5_6]) by phosphorylation.
  PIK3CB group (PIK3CB, PIK3CD, PIK3CA, PIK3R3, PIK3R1, 104413180 [PIK3R1_2_3]) activates Phosphatidylinositol-3,4,5-trisphosphate.
  Phosphatidylinositol-3,4,5-trisphosphate activates 104404908 [AKT]/104405182 [AKT]/104408229 [AKT].
  104404908 [AKT]/104405182 [AKT]/104408229 [AKT] inhibits the complex of TSC1 + TSC2.
  The complex of TSC1 + TSC2 inhibits RHEB.
  RHEB activates MTOR.
  MTOR inhibits EIF4EBP1.
  FASLG/104406980 [TNFSF6] activates FAS.
  FAS activates FADD.
  FADD activates CASP8/104406622 [CASP8].
  CASP8/104406622 [CASP8] activates CASP3 and BID.
  BID activates BAK1.
  BAK1 activates 104398994 [CYC]/104409751 [CYC].
  104398994 [CYC]/104409751 [CYC] activates 104401644 [CASP9].
  104401644 [CASP9] activates CASP3.
  104401498 [TNFRSF1A] indirectly activates TRADD.
  TRADD activates FADD.
  BCL2 inhibits BAK1.
  APAF1 activates 104401644 [CASP9].

[Genes]
  TRAF2 (104402074): LOW QUALITY PROTEIN: TNF receptor-associated factor 2 [K03173; EC 2.3.2.27]
  TRAF5 (104413671): TNF receptor-associated factor 5 [K09849]
  IKBKB (104399565): inhibitor of nuclear factor kappa-B kinase subunit beta [K07209; EC 2.7.11.10]
  CHUK (104406104): LOW QUALITY PROTEIN: inhibitor of nuclear factor kappa-B kinase subunit alpha [K04467; EC 2.7.11.10]
  NFKBIA (104404537): NF-kappa-B inhibitor alpha [K04734]
  NFKB1 (104401714): nuclear factor NF-kappa-B p105 subunit [K02580]
  104406446: inhibitor of apoptosis protein-like [K16060]
  104408018: nectin-1-like [K06081]
  104407277: tyrosine-protein phosphatase non-receptor type 11-like [K07293; EC 3.1.3.48]
  PTPN11 (104410124): tyrosine-protein phosphatase non-receptor type 11 [K07293; EC 3.1.3.48]
  ITGB3 (104410905): integrin beta-3 [K06493]
  SRC (104407970): LOW QUALITY PROTEIN: proto-oncogene tyrosine-protein kinase Src [K05704; EC 2.7.10.2]
  SYK (104413459): LOW QUALITY PROTEIN: tyrosine-protein kinase SYK [K05855; EC 2.7.10.2]
  CARD9 (104408062): caspase recruitment domain-containing protein 9 [K12794]
  104400091: interferon-like [K05415]
  C3 (104413102): complement C3 [K03990]
  C5 (104409066): complement C5 [K03994]
  TLR2 (104401150): toll-like receptor 2 [K10159]
  MYD88 (104410125): myeloid differentiation primary response protein MyD88 [K04729]
  TLR3 (104405199): toll-like receptor 3 [K05401]
  TICAM1 (104400449): LOW QUALITY PROTEIN: TIR domain-containing adapter molecule 1 [K05842]
  IRAK4 (104399643): interleukin-1 receptor-associated kinase 4 [K04733; EC 2.7.11.1]
  TRAF6 (104402000): TNF receptor-associated factor 6 [K03175; EC 2.3.2.27]
  MAP3K7 (104400218): mitogen-activated protein kinase kinase kinase 7 isoform X1 [K04427; EC 2.7.11.25]
  TAB1 (104400334): TGF-beta-activated kinase 1 and MAP3K7-binding protein 1 isoform X1 [K04403]
  TAB2 (104402341): TGF-beta-activated kinase 1 and MAP3K7-binding protein 2 [K04404]
  104403914: interleukin-1 receptor antagonist protein-like [K04519]
  CCL5 (104407105): C-C motif chemokine 5 [K12499]
  IL6 (104411997): LOW QUALITY PROTEIN: interleukin-6 [K05405]
  IL12A (104412611): interleukin-12 subunit alpha [K05406]
  IL12B (104407355): interleukin-12 subunit beta [K05425]
  IFIH1 (104399417): interferon-induced helicase C domain-containing protein 1 [K12647; EC 5.6.2.6]
  MAVS (104409820): mitochondrial antiviral-signaling protein [K12648]
  TRAF3 (104408547): TNF receptor-associated factor 3 [K03174]
  IKBKE (104413523): inhibitor of nuclear factor kappa-B kinase subunit epsilon [K07211; EC 2.7.11.10]
  TBK1 (104399433): serine/threonine-protein kinase TBK1 [K05410; EC 2.7.11.10]
  104411022: interferon beta-like [K05414]
  CGAS (104399529): cyclic GMP-AMP synthase [K17834; EC 2.7.7.86]
  STING1 (104401859): stimulator of interferon genes protein [K12654]
  104400687: LOW QUALITY PROTEIN: serine/threonine-protein phosphatase PP1-gamma catalytic subunit-like [K06269; EC 3.1.3.16]
  104400689: serine/threonine-protein phosphatase PP1-alpha catalytic subunit [K06269; EC 3.1.3.16]
  PPP1CB (104411482): serine/threonine-protein phosphatase PP1-beta catalytic subunit [K06269; EC 3.1.3.16]
  EIF2AK1 (104399544): eukaryotic translation initiation factor 2-alpha kinase 1 [K16194; EC 2.7.11.1]
  EIF2AK2 (104408561): interferon-induced, double-stranded RNA-activated protein kinase [K16195; EC 2.7.11.1]
  EIF2AK3 (104404230): eukaryotic translation initiation factor 2-alpha kinase 3 [K08860; EC 2.7.11.1]
  EIF2AK4 (104401540): eukaryotic translation initiation factor 2-alpha kinase 4 [K16196; EC 2.7.11.1]
  EIF2S1 (104400216): eukaryotic translation initiation factor 2 subunit 1 [K03237]
  EIF2B1 (104400356): translation initiation factor eIF-2B subunit alpha [K03239]
  EIF2B2 (104401966): LOW QUALITY PROTEIN: translation initiation factor eIF-2B subunit beta [K03754]
  EIF2B3 (104407184): translation initiation factor eIF-2B subunit gamma [K03241]
  EIF2B4 (104409018): translation initiation factor eIF-2B subunit delta [K03680]
  EIF2B5 (104399145): translation initiation factor eIF-2B subunit epsilon [K03240]
  RNASEL (104413072): LOW QUALITY PROTEIN: 2-5A-dependent ribonuclease [K01165]
  HCFC2 (104404666): host cell factor 2 [K27390]
  POU2F1 (104403356): POU domain, class 2, transcription factor 1 isoform X1 [K09364]
  POU2F3 (104406028): POU domain, class 2, transcription factor 3 [K09364]
  IFNAR1 (104409213): interferon alpha/beta receptor 1 [K05130]
  IFNAR2 (104407035): interferon alpha/beta receptor 2 [K05131]
  JAK1 (104411815): tyrosine-protein kinase JAK1 isoform X1 [K11217; EC 2.7.10.2]
  TYK2 (104404294): non-receptor tyrosine-protein kinase TYK2 [K11219; EC 2.7.10.2]
  STAT1 (104413420): signal transducer and activator of transcription 1-alpha/beta isoform X1 [K11220]
  104406403: poly [ADP-ribose] polymerase 12-like [K28004]
  IFNG (104405137): interferon gamma [K04687]
  IFNGR1 (104402682): LOW QUALITY PROTEIN: interferon gamma receptor 1 [K05132]
  IFNGR2 (104403388): interferon gamma receptor 2 [K05133]
  PDIA3 (104399946): protein disulfide-isomerase A3 [K08056; EC 5.3.4.1]
  CALR3 (104399203): calreticulin-3 [K08057]
  104406923: LOW QUALITY PROTEIN: class I histocompatibility antigen, F10 alpha chain-like [K06751]
  104413590: beta-2-microglobulin-like [K08055]
  CD74 (104410250): HLA class II histocompatibility antigen gamma chain [K06505]
  PIK3CB (104399557): phosphatidylinositol 4,5-bisphosphate 3-kinase catalytic subunit beta isoform isoform X1 [K00922; EC 2.7.1.153]
  PIK3CD (104404492): phosphatidylinositol 4,5-bisphosphate 3-kinase catalytic subunit delta isoform [K00922; EC 2.7.1.153]
  PIK3CA (104408510): LOW QUALITY PROTEIN: phosphatidylinositol 4,5-bisphosphate 3-kinase catalytic subunit alpha isoform [K00922; EC 2.7.1.153]
  PIK3R3 (104403579): phosphatidylinositol 3-kinase regulatory subunit gamma [K02649]
  PIK3R1 (104410866): phosphatidylinositol 3-kinase regulatory subunit alpha isoform X1 [K02649]
  104413180: LOW QUALITY PROTEIN: phosphatidylinositol 3-kinase regulatory subunit beta-like [K02649]
  104404908: LOW QUALITY PROTEIN: RAC-beta serine/threonine-protein kinase-like [K04456; EC 2.7.11.1]
  104405182: RAC-alpha serine/threonine-protein kinase [K04456; EC 2.7.11.1]
  104408229: RAC-gamma serine/threonine-protein kinase-like [K04456; EC 2.7.11.1]
  TSC1 (104399485): hamartin isoform X1 [K07206]
  TSC2 (104409203): LOW QUALITY PROTEIN: tuberin [K07207]
  RHEB (104412900): GTP-binding protein Rheb [K07208]
  MTOR (104410318): serine/threonine-protein kinase mTOR [K07203; EC 2.7.11.1]
  EIF4EBP1 (104403614): eukaryotic translation initiation factor 4E-binding protein 1 [K07205]
  SRPK1 (104411375): SRSF protein kinase 1 [K15409; EC 2.7.11.1]
  SRSF3 (104411851): serine/arginine-rich splicing factor 3 [K12892]
  SRSF4 (104399075): serine/arginine-rich splicing factor 4 [K12893]
  104401113: LOW QUALITY PROTEIN: serine/arginine-rich splicing factor 6-like [K12893]
  104401604: serine/arginine-rich splicing factor 5-like isoform X1 [K12893]
  SRSF5 (104406830): serine/arginine-rich splicing factor 5 [K12893]
  SRSF7 (104400872): serine/arginine-rich splicing factor 7 [K12896]
  104406980: tumor necrosis factor ligand superfamily member 6-like [K04389]
  FASLG (104407830): tumor necrosis factor ligand superfamily member 6 [K04389]
  FAS (104413443): LOW QUALITY PROTEIN: tumor necrosis factor receptor superfamily member 6 [K04390]
  104401498: LOW QUALITY PROTEIN: tumor necrosis factor receptor superfamily member 1A-like [K03158]
  TRADD (104410165): tumor necrosis factor receptor type 1-associated DEATH domain protein [K03171]
  FADD (104399843): FAS-associated death domain protein [K02373]
  104406622: caspase-8-like [K04398; EC 3.4.22.61]
  CASP8 (104409396): caspase-8 [K04398; EC 3.4.22.61]
  BID (104405887): BH3-interacting domain death agonist [K04726]
  BAK1 (104411471): bcl-2 homologous antagonist/killer [K14021]
  BCL2 (104401803): apoptosis regulator Bcl-2 [K02161]
  BCL2L1 (104412828): bcl-2-like protein 1 [K04570]
  104398994: cytochrome c-like [K08738]
  104409751: cytochrome c [K08738]
  APAF1 (104412664): apoptotic protease-activating factor 1 [K02084]
  104401644: caspase-9-like [K04399; EC 3.4.22.62]
  CASP3 (104403122): caspase-3 [K02187; EC 3.4.22.56]
